3-deoxy-D-manno-octulosonate biosynthesis in Thioflexithrix psekupsensis

Class: Carbohydrate biosynthesis. Proteins placed by automatic annotation (unreviewed entries).

Sub-pathway: 3-deoxy-D-manno-octulosonate from D-ribulose 5-phosphate
Step 2 of 3: 3-deoxy-8-phosphooctulonate synthase (EC 2.5.1.55). Genes: kdsA (TPSD3_10770, A0A251X6M9)
  D-arabinose 5-phosphate + phosphoenolpyruvate + H2O = 3-deoxy-alpha-D-manno-2-octulosonate-8-phosphate + phosphate [RHEA:14053]
